Organism: Cenchrus purpureus
Source: MapMan bin assignment (PLAZA 5.0)

Genes assigned to this bin (2):
- GWHGAORA012399
- GWHGAORA037357

MapMan bin: Coenzyme metabolism > thiamine pyrophosphate biosynthesis > hydroxymethylpyrimidine diphosphate biosynthesis > thiamine monophosphate phosphatase (Th2)
Identifier: 7.2.1.3
Parent bin: Coenzyme metabolism > thiamine pyrophosphate biosynthesis > hydroxymethylpyrimidine diphosphate biosynthesis
